Organism: Deefgea piscis. Proteins placed by automatic annotation (unreviewed entries).

Member: molybdopterin synthase (EC 2.8.1.12). Genes: moaE (HQN60_04635, A0A6M8SRW5)
  2 [molybdopterin-synthase sulfur-carrier protein]-C-terminal-Gly-aminoethanethioate + cyclic pyranopterin phosphate + H2O = molybdopterin + 2 [molybdopterin-synthase sulfur-carrier protein]-C-terminal Gly-Gly + 2 H(+) [RHEA:26333]
Member: molybdopterin adenylyltransferase (EC 2.7.7.75). Genes: mog (HQN60_14285, A0A6M8SUJ1)
  molybdopterin + ATP + H(+) = adenylyl-molybdopterin + diphosphate [RHEA:31331]
Member: molybdopterin molybdotransferase (EC 2.10.1.1). Genes: HQN60_04645 (A0A6M8SLL2)
  adenylyl-molybdopterin + molybdate = Mo-molybdopterin + AMP + H(+) [RHEA:35047]
Member: GTP 3',8-cyclase (EC 4.1.99.22). Genes: moaA (HQN60_04665, A0A6M8STA0)
  GTP + AH2 + S-adenosyl-L-methionine = (8S)-3',8-cyclo-7,8-dihydroguanosine 5'-triphosphate + 5'-deoxyadenosine + L-methionine + A + H(+) [RHEA:49576]
Member: cyclic pyranopterin monophosphate synthase (EC 4.6.1.17). Genes: moaC (HQN60_04625, A0A6M8SS12)
  (8S)-3',8-cyclo-7,8-dihydroguanosine 5'-triphosphate = cyclic pyranopterin phosphate + diphosphate [RHEA:49580]

Pathway: molybdopterin biosynthesis (cofactor biosynthesis) in Deefgea piscis.
